# Photosynthesis > photophosphorylation > photosystem II > photosynthetic acclimation > thylakoid grana stacking > regulatory factor (CURT)

Organism: Petunia axillaris
Source: MapMan bin assignment (PLAZA 5.0)

Genes assigned to this bin (7):
Peaxi162Scf01012g00229, Peaxi162Scf00313g00019, Peaxi162Scf00447g00215, Peaxi162Scf00904g00047, Peaxi162Scf00585g01020, Peaxi162Scf00939g00017, Peaxi162Scf00207g00944

Identifier: 1.1.1.5.4.2
Parent bin: Photosynthesis > photophosphorylation > photosystem II > photosynthetic acclimation > thylakoid grana stacking
